Organism: Dokdonella koreensis DS-123. Proteins placed by automatic annotation (unreviewed entries).

Sub-pathway: D-ribose 5-phosphate from beta-D-ribopyranose
Step 2 of 2: ribokinase (EC 2.7.1.15). Genes: rbsK (I596_1167, A0A160DSE0)
  D-ribose + ATP = D-ribose 5-phosphate + ADP + H(+) [RHEA:13697]

Pathway: D-ribose degradation (carbohydrate metabolism) in Dokdonella koreensis DS-123.
